3,4-dihydroxybenzoate biosynthesis in Gordonia polyisoprenivorans VH2

Class: Aromatic compound metabolism. Proteins placed by automatic annotation (unreviewed entries).

Sub-pathway: 3,4-dihydroxybenzoate from 3-dehydroquinate
Step 2 of 2: 3-dehydroshikimate dehydratase (EC 4.2.1.118). Genes: GPOL_c35160 (H6N0W5)
  3-dehydroshikimate = 3,4-dihydroxybenzoate + H2O [RHEA:24848]
